A KEGG organism pathway
Organism: Vibrio campbellii ATCC BAA-1116 (Prokaryotes > Bacteria > other Gammaproteobacteria > Vibrio)
Projected from a reference pathway through KEGG orthologs, so not all of it need apply to this organism.

## Reactions
  L-Methionine => S-Adenosyl-L-methionine. Orthophosphate + Diphosphate + S-Adenosyl-L-methionine <=> ATP + L-Methionine + H2O (R00177, EC 2.5.1.6). Catalysed by S-adenosylmethionine synthetase: M892_13280.
  cis-beta-D-Glucosyl-2-hydroxycinnamate => cis-2-Hydroxycinnamate. cis-beta-D-Glucosyl-2-hydroxycinnamate + H2O <=> cis-2-Hydroxycinnamate + D-Glucose (R04998, EC 3.2.1.21). Catalysed by beta-glucosidase: M892_27415; beta-glucosidase: M892_17970.
  3-Dehydroshikimate => 3,5-Dehydroshikimate. 3-Dehydroshikimate + NADP+ <=> 3,5-Dehydroshikimate + NADPH + H+ (R12885, EC 1.1.1.25). Catalysed by shikimate dehydrogenase: aroE (M892_10825).

## Compounds on the reference map, across all species
S-Adenosyl-L-methionine; Acetyl-CoA; Oxaloacetate; L-Aspartate; L-Methionine; Phosphoenolpyruvate; L-Tryptophan; L-Phenylalanine; L-Tyrosine; Malonyl-CoA; Anthranilate; Agmatine; p-Coumaroyl-CoA; Chorismate; Prephenate; Caffeoyl-CoA; Geranylgeranyl diphosphate; Feruloyl-CoA; trans-Cinnamate; trans,trans-Farnesyl diphosphate; Indole; Shikimate; Coniferyl alcohol; Squalene; Bergaptol; Xanthotoxol; (S)-2,3-Epoxysqualene; 1-O-Galloyl-beta-D-glucose; 3-(2-Hydroxyphenyl)propanoate; Gallate; Scopolin; Bergapten; Scopoletin; trans-2-Hydroxycinnamate; Xanthotoxin; Isopimpinellin; Dihydrocoumarin; 3-Dehydroshikimate; 5-Hydroxyxanthotoxin; Indoleglycerol phosphate; p-Coumaroylagmatine; Pentagalloylglucose; DIMBOA-glucoside; trans-beta-D-Glucosyl-2-hydroxycinnamate; Nicotianamine; (+)-Pinoresinol; cis-2-Hydroxycinnamate; cis-beta-D-Glucosyl-2-hydroxycinnamate; Coumarin; Zeaxanthin; Dronabinol; Cannabidiol; Gramine; Hordatine A; Hordatine B; Crocetin; Crocin; beta-Amyrin; Echinocystic acid; Ginsenoside Rg1; Quillaic acid; Angelicin; Esculetin; Fraxetin; Marmesin; Psoralen; Scoparone; Umbelliferone; Deoxypodophyllotoxin; Dihydroanhydropodorhizol; Lariciresinol; Matairesinol; Cannabidiolic acid; Podophyllotoxin; 3-Hydroxyindolin-2-one; Indolin-2-one; 2'-Deoxymugineic acid; 3''-Deamino-3''-oxonicotianamine; Mugineic acid; 3-Epihydroxymugineic acid; 3-Epihydroxy-2'-deoxymugineic acid; HBOA; DIBOA; DIBOA-glucoside; Picrocrocin; Safranal; Oleanolic acid; trans-Crocetin (beta-D-glucosyl) (beta-D-gentibiosyl) ester; TRIBOA-glucoside; Isoscopoletin; Osthenol; Demethylsuberosin; Secoisolariciresinol; Feruloylagmatine; (+)-Columbianetin; Crocetin dialdehyde; (3S)-3-Hydroxycyclocitral; Dammarenediol-II; beta-D-Glucosyl crocetin; Bis(beta-D-glucosyl) crocetin; beta-D-Gentiobiosyl crocetin; Cannabigerolate; 3,5,7-Trioxododecanoyl-CoA; 2,4-Dihydroxy-6-pentylbenzoate; (-)-Lariciresinol; (-)-Pinoresinol; (+)-Secoisolariciresinol; Ginsenoside Rb1; Protopanaxadiol; Protopanaxatriol; Ginsenoside Rd; Ginsenoside Rg3; Ginsenoside F2; Ginsenoside F1; beta-Citraurin; Bursehernin; (-)-5'-Demethylyatein; Pluviatolide; 6-Hydroxyferuloyl-CoA; 3-(Aminomethyl)indole; (1H-Indol-3-yl)-N-methylmethanamine; Delta9-Tetrahydrocannabinolate; Sideretin; 2,4-Dihydroxycinnamoyl-CoA; Ginsenoside C-K; (20S)-Ginsenoside Rh2; Ginsenoside Rh1; Bergamottin; Epoxybergamottin; 6',7'-Dihydroxybergamottin; 3,5-Dehydroshikimate; 5,8-Dihydroxypsoralen; 8-Hydroxybergapten; 6,7,8-Trihydroxycoumarin; Quillaic acid 3-O-beta-D-glucuronide; Quillaic acid 3-O-beta-D-galactosyl-1,2-beta-D-glucuronide; Quillaic acid 3-O-beta-D-xylosyl-1,3-(beta-D-galactosyl-1,2)-beta-D-glucuronide; Quillaic acid 3-O-alpha-L-rhamnosyl-1,3-(beta-D-galactosyl-1,2)-beta-D-glucuronide; Quillaic acid 3-O-beta-D-xylosyl-1,3-(beta-D-galactosyl-1,2)-beta-D-glucuronide-28-O-beta-D-fucoside; Quillaic acid 3-O-alpha-L-rhamnosyl-1,3-(beta-D-galactosyl-1,2)-beta-D-glucuronide-28-O-beta-D-fucoside; Quillaic acid 3-O-beta-D-xylosyl-1,3-(beta-D-galactosyl-1,2)-beta-D-glucuronide-28-O-alpha-L-rhamnosyl-1,2-beta-D-fucoside; Quillaic acid 3-O-alpha-L-rhamnosyl-1,3-(beta-D-galactosyl-1,2)-beta-D-glucuronide-28-O-alpha-L-rhamnosyl-1,2-beta-D-fucoside; Quillaic acid 3-O-beta-D-xylosyl-1,3-(beta-D-galactosyl-1,2)-beta-D-glucuronide-28-O-beta-D-xylosyl-1,4-alpha-L-rhamnosyl-1,2-beta-D-fucoside; Quillaic acid 3-O-alpha-L-rhamnosyl-1,3-(beta-D-galactosyl-1,2)-beta-D-glucuronide-28-O-beta-D-xylosyl-1,4-alpha-L-rhamnosyl-1,2-beta-D-fucoside; Quillaic acid 3-O-beta-D-xylosyl-1,3-(beta-D-galactosyl-1,2)-beta-D-glucuronide-28-O-beta-D-xylosyl-1,3-beta-D-xylosyl-1,4-alpha-L-rhamnosyl-1,2-beta-D-fucoside; Quillaic acid 3-O-alpha-L-rhamnosyl-1,3-(beta-D-galactosyl-1,2)-beta-D-glucuronide-28-O-beta-D-xylosyl-1,3-beta-D-xylosyl-1,4-alpha-L-rhamnosyl-1,2-beta-D-fucoside; Quillaic acid 3-O-beta-D-xylosyl-1,3-(beta-D-galactosyl-1,2)-beta-D-glucuronide-28-O-beta-D-apiosyl-1,3-beta-D-xylosyl-1,4-alpha-L-rhamnosyl-1,2-beta-D-fucoside; Quillaic acid 3-O-alpha-L-rhamnosyl-1,3-(beta-D-galactosyl-1,2)-beta-D-glucuronide-28-O-beta-D-apiosyl-1,3-beta-D-xylosyl-1,4-alpha-L-rhamnosyl-1,2-beta-D-fucoside; Quillaic acid 3-O-beta-D-xylosyl-1,3-(beta-D-galactosyl-1,2)-beta-D-glucuronide 28-O-beta-D-apiosyl-1,3-beta-D-xylosyl-1,4-(beta-D-glucosyl-1,3)-alpha-L-rhamnosyl-1,2-(alpha-L-rhamnosyl-1,3)-4-O-acetyl-beta-D-fucoside

Name of this pathway: Biosynthesis of various plant secondary metabolites - Vibrio campbellii ATCC BAA-1116
KEGG pathway vca00999
Class: Metabolism > Biosynthesis of other secondary metabolites

## Related pathways
  Glycolysis / Gluconeogenesis; Citrate cycle (TCA cycle); Cysteine and methionine metabolism; Phenylalanine, tyrosine and tryptophan biosynthesis; Terpenoid backbone biosynthesis
